Coenzyme F0 biosynthesis in Nitrosopumilus ureiphilus

Class: Cofactor biosynthesis. Proteins placed by automatic annotation (unreviewed entries).

Member: 5-amino-6-(D-ribitylamino)uracil--L-tyrosine 4-hydroxyphenyl transferase (EC 2.5.1.147). Genes: cofH (C5F50_04480, A0A7D5M4V4)
  5-amino-6-(D-ribitylamino)uracil + L-tyrosine + S-adenosyl-L-methionine = 5-amino-5-(4-hydroxybenzyl)-6-(D-ribitylimino)-5,6-dihydrouracil + 2-iminoacetate + 5'-deoxyadenosine + L-methionine + H(+) [RHEA:55200]
Member: 7,8-didemethyl-8-hydroxy-5-deazariboflavin synthase (EC 4.3.1.32). Genes: C5F50_04485 (A0A7D5M9J2)
  5-amino-5-(4-hydroxybenzyl)-6-(D-ribitylimino)-5,6-dihydrouracil + S-adenosyl-L-methionine = 7,8-didemethyl-8-hydroxy-5-deazariboflavin + 5'-deoxyadenosine + L-methionine + NH4(+) + H(+) [RHEA:55204]
